2-deoxy-D-ribose 1-phosphate degradation in Diplodia corticola

Class: Carbohydrate degradation. Proteins placed by automatic annotation (unreviewed entries).

Sub-pathway: D-glyceraldehyde 3-phosphate and acetaldehyde from 2-deoxy-alpha-D-ribose 1-phosphate
Step 2 of 2: deoxyribose-phosphate aldolase (EC 4.1.2.4). Genes: BKCO1_700049 (A0A1J9R740)
  2-deoxy-D-ribose 5-phosphate = D-glyceraldehyde 3-phosphate + acetaldehyde [RHEA:12821]
